One subsystem of EMBL GEMs Desulfotomaculum reducens MI 1, a genome-scale metabolic model of Desulfotomaculum reducens MI 1: 5 reactions and 4 genes.
The model file names no subsystems; reactions are grouped by the subsystem or pathway that their identifiers have in BiGG, VMH, KEGG or MetaCyc, so a group may be only a fragment of its pathway.

1. Sulfite reductase (menaquinol) periplasmic
   3 Menaquinol 8 [cytosol] + 2 H+ [periplasm] + Sulfite [periplasm] → 3 Menaquinone 8 [cytosol] + 3 H2O [periplasm] + Hydrogen sulfide [periplasm]
   Genes: WP_011877075.1 and WP_011877076.1

2. Sulfite reductase (cytochrome) periplasmic
   8 H+ + Sulfite + 6 Periplasmic cytochromes c type - reduced → 3 H2O + Hydrogen sulfide + 6 Periplasmic cytochromes c type oxidized  (periplasm)
   Genes: WP_011877076.1

3. Thiosulfate Reductase, EC 2.8.1.3
   2 Reduced glutathione + Thiosulfate ⇌ Oxidized glutathione + Hydrogen sulfide + Sulfite  (cytosol)

4. Sulfite reductase (ferredoxin dependent)
   8 H+ + Sulfite + 3 Ferredoxin (reduced form 4:2) → 3 H2O + Hydrogen sulfide + 3 Ferredoxin (oxidized form 4:2)  (cytosol)
   Genes: WP_011876560.1 and WP_011877072.1

5. Sulfite reductase (NADPH2), EC 1.8.1.2
   5 H+ + 3 Nicotinamide adenine dinucleotide phosphate - reduced + Sulfite → 3 H2O + Hydrogen sulfide + 3 Nicotinamide adenine dinucleotide phosphate  (cytosol)
   Genes: WP_011876560.1 and WP_011877072.1

Genes: WP_011877075.1, WP_011877076.1, WP_011876560.1, WP_011877072.1

Subsystem: Sulfur metabolism